Metabolic network seed_Seed272561_1 of Chlamydia trachomatis serovar D (strain ATCC VR-885 / DSM 19411 / UW-3/Cx): one group of reactions.

- pyruvate:thiamin diphosphate acetaldehydetransferase (decarboxylating) (rxn00011): H(+) + pyruvate + thiamine diphosphate => CO2 + 2-(1-hydroxyethyl)thiamine diphosphate [cytoplasm]. Genes: peg.248 and peg.249
- R00621 (rxn00441): 2-oxoglutarate + 5 H(+) + thiamine diphosphate => CO2 + 3-carboxy-1-hydroxypropylthiamine diphosphate [cytoplasm]. Genes: peg.55
- L-glutamate-semialdehyde: NADP+ oxidoreductase(L-glutamyl-tRNA(Glu)-forming) (rxn06591): NADP(+) + (S)-4-amino-5-oxopentanoate + a tRNAglu <=> NADPH + L-Glutamyl-tRNA-Glu [cytoplasm]. Genes: peg.679
- R03270 (rxn02342): (R)-lipoamide + 2-(1-hydroxyethyl)thiamine diphosphate <=> thiamine diphosphate + (R)-S(6)-acetyldihydrolipoamide [cytoplasm]. Genes: peg.248 and peg.249
- R03316 (rxn02376): (R)-lipoamide + 3-carboxy-1-hydroxypropylthiamine diphosphate <=> S-succinyl-dihydrolipoamide + 4 H(+) + thiamine diphosphate [cytoplasm]. Genes: peg.55
- (S)-2-Amino-6-oxohexanoate hydro-lyase (spontaneous) (rxn01664): (S)-2-amino-6-oxohexanoate => H(+) + L-1-piperideine-6-carboxylate + H2O [cytoplasm]
- D-glyceraldehyde-3-phosphate:NAD+ oxidoreductase (phosphorylating) (rxn00781): (2R)-3-phospho-glyceroyl phosphate + NADH + H(+) <=> NAD(+) + D-glyceraldehyde 3-phosphate + phosphate [cytoplasm]. Genes: peg.518
- L-Aspartate-4-semialdehyde:NADP+ oxidoreductase (phosphorylating) (rxn01643): 4-phospho-L-aspartate + NADPH + H(+) => NADP(+) + L-aspartate 4-semialdehyde + phosphate [cytoplasm]. Genes: peg.370
- D-erythrose 4-phosphate:NAD+ oxidoreductase (rxn01331): NADH + 4-phospho-D-erythronate + 2 H(+) <=> NAD(+) + D-erythrose 4-phosphate + H2O [cytoplasm]. Genes: peg.518

Group: Oxidoreductases: acting on the aldehyde or oxo group of donors (EC 1.2)
